Organism: Lactococcus garvieae Lg2. Proteins placed by automatic annotation (unreviewed entries).

Sub-pathway: CoA from (R)-pantothenate
Step 1 of 5: pantothenate kinase (EC 2.7.1.33). Genes: coaA (LCGL_1182, F9VE91)
  (R)-pantothenate + ATP = (R)-4'-phosphopantothenate + ADP + H(+) [RHEA:16373]
Step 4 of 5: pantetheine-phosphate adenylyltransferase (EC 2.7.7.3). Genes: coaD (LCGL_1885, F9VG94)
  (R)-4'-phosphopantetheine + ATP + H(+) = 3'-dephospho-CoA + diphosphate [RHEA:19801]
Step 5 of 5: dephospho-CoA kinase (EC 2.7.1.24). Genes: coaE (LCGL_0356, F9VBW5)
  3'-dephospho-CoA + ATP = ADP + CoA + H(+) [RHEA:18245]

Pathway: coenzyme A biosynthesis (cofactor biosynthesis) in Lactococcus garvieae Lg2.
